Trehalose biosynthesis in Brenneria salicis ATCC 15712 = DSM 30166

Class: Glycan biosynthesis. Proteins placed by automatic annotation (unreviewed entries).

Member: alpha,alpha-trehalose-phosphate synthase (UDP-forming) (EC 2.4.1.15). Genes: DES54_11445 (A0A366I6L2)
  D-glucose 6-phosphate + UDP-alpha-D-glucose = alpha,alpha-trehalose 6-phosphate + UDP + H(+) [RHEA:18889]
Member: trehalose-phosphatase (EC 3.1.3.12). Genes: DES54_11446 (A0A366I6N1)
  alpha,alpha-trehalose 6-phosphate + H2O = alpha,alpha-trehalose + phosphate [RHEA:23420]
